A KEGG organism pathway
Organism: Desulfosarcina alkanivorans (Prokaryotes > Bacteria > Thermodesulfobacteriota > Desulfosarcina)
Genes are placed on KEGG's reference pathway by orthology. The organism may not use every step.
Only part of this genome's gene assignments is listed here.

Reactions:
* Succinate + Quinone => Fumarate + Hydroquinone. Quinone + Succinate <=> Hydroquinone + Fumarate (R02164, EC 1.3.5.1). Catalysed by succinate dehydrogenase flavoprotein subunit: DSCA_58790, sdhA (DSCA_63520); succinate dehydrogenase iron-sulfur subunit: DSCA_58800, DSCA_63510; succinate dehydrogenase cytochrome b subunit: frdC (DSCA_63530).
* Ubiquinone + NADH + H+ => Ubiquinol + NAD+. Ubiquinone + NADH + H+ + 4 H+ <=> Ubiquinol + NAD+ + 4 H+ (R11945, EC 7.1.1.2). Catalysed by NADH-quinone oxidoreductase subunit A: nuoA2 (DSCA_33110); NADH-quinone oxidoreductase subunit E: nuoE-2 (DSCA_33090), DSCA_52340; NADH-quinone oxidoreductase subunit F: nuoF-2 (DSCA_33080), DSCA_52350; NADH-quinone oxidoreductase subunit G: nuoG-2 (DSCA_33070); NADH-quinone oxidoreductase subunit H: nuoH2 (DSCA_33060); NADH-quinone oxidoreductase subunit I: nuoI2 (DSCA_33050); NADH-quinone oxidoreductase subunit J: nuoJ (DSCA_33040); NADH-quinone oxidoreductase subunit K: nuoK (DSCA_33030); NADH-quinone oxidoreductase subunit L: DSCA_33020; NADH-quinone oxidoreductase subunit M: DSCA_33010; NADH-quinone oxidoreductase subunit N: nuoN (DSCA_33000); bidirectional [NiFe] hydrogenase diaphorase subunit: DSCA_26750, DSCA_52360; NADH-quinone oxidoreductase subunit B/C/D: nuoBCD (DSCA_33100).

Other genes on the map:
* DSCA_28660: cytochrome c oxidase, cbb3-type subunit I [K00404; EC 7.1.1.9]
* DSCA_28670: cytochrome c oxidase cbb3-type subunit II [K00405]
* DSCA_28840: cytochrome ubiquinol oxidase subunit I [K00425; EC 7.1.1.7]
* cydA (DSCA_32040): cytochrome ubiquinol oxidase subunit I [K00425; EC 7.1.1.7]
* DSCA_28830: cytochrome D ubiquinol oxidase subunit II [K00426; EC 7.1.1.7]
* cydB (DSCA_32050): cytochrome c oxidase assembly protein [K00426; EC 7.1.1.7]
* DSCA_50310: V/A-type H+/Na+-transporting ATPase subunit G/H [K02107]
* atpB_1 (DSCA_39100): F-type H+-transporting ATPase subunit a [K02108]
* atpB_2 (DSCA_52780): F-type H+-transporting ATPase subunit a [K02108]
* atpB_3 (DSCA_65090): F-type H+-transporting ATPase subunit a [K02108]
* DSCA_39070: hypothetical protein [K02109]
* atpF (DSCA_60230): ATP synthase subunit b [K02109]
* DSCA_39080: hypothetical protein [K02110]
* DSCA_39090: hypothetical protein [K02110]
* DSCA_52810: alternate F1F0 ATPase, F1 subunit alpha [K02111; EC 7.1.2.2, 7.2.2.1]
* atpA (DSCA_60260): ATP synthase subunit alpha [K02111; EC 7.1.2.2, 7.2.2.1]
* DSCA_52740: ATP synthase subunit beta [K02112; EC 7.1.2.2, 7.2.2.1]
* atpD (DSCA_60280): ATP synthase subunit beta [K02112; EC 7.1.2.2, 7.2.2.1]
* atpH (DSCA_60250): F-type H+-transporting ATPase subunit delta [K02113]
* DSCA_52750: F-type H+-transporting ATPase subunit epsilon [K02114]
* atpC (DSCA_60290): F-type H+-transporting ATPase subunit epsilon [K02114]
* DSCA_52820: F-type H+-transporting ATPase subunit gamma [K02115]
* atpG (DSCA_60270): F-type H+-transporting ATPase subunit gamma [K02115]

Name of this pathway: Oxidative phosphorylation - Desulfosarcina alkanivorans
KEGG pathway dalk00190
Class: Metabolism > Energy metabolism

Modules complete in this genome:
* NADH:quinone oxidoreductase, prokaryotes (M00144)
* F-type ATPase, prokaryotes and chloroplasts (M00157)
